Organism: Miscanthus sinensis
Source: MapMan bin assignment (PLAZA 5.0)

Genes assigned to this bin (2):
- Misin06G391800
- Misin16G031200

MapMan bin: Coenzyme metabolism > coenzyme A biosynthesis > pantothenate biosynthesis > pantoate:beta-alanine ligase
Identifier: 7.4.1.2
Parent bin: Coenzyme metabolism > coenzyme A biosynthesis > pantothenate biosynthesis
